Glycine biosynthesis in Limimaricola cinnabarinus LL-001

Class: Amino-acid biosynthesis. Proteins placed by automatic annotation (unreviewed entries).

Sub-pathway: glycine from L-serine
Step 1 of 1: glycine hydroxymethyltransferase (EC 2.1.2.1). Genes: glyA (MBELCI_0403, U2YI65)
  (6R)-5,10-methylene-5,6,7,8-tetrahydrofolate + glycine + H2O = (6S)-5,6,7,8-tetrahydrofolate + L-serine [RHEA:15481]
